Organism: Manihot esculenta
Source: MapMan bin assignment (MapMan store resource 540)

Genes assigned to this bin (1):
- LOC110623060 (RNA polymerase II-associated protein 3)

MapMan bin: RNA biosynthesis > RNA polymerase II-dependent transcription > RNA polymerase-II assembly and nuclear import > assembly factor (RPAP3)
Identifier: 15.3.1.1
Parent bin: RNA biosynthesis > RNA polymerase II-dependent transcription > RNA polymerase-II assembly and nuclear import
